L-phenylalanine biosynthesis in Monosporascus ibericus

Class: Amino-acid biosynthesis. Proteins placed by automatic annotation (unreviewed entries).

Sub-pathway: phenylpyruvate from prephenate
Step 1 of 1: prephenate dehydratase (EC 4.2.1.51). Genes: DL764_010152 (A0A4Q4SW04)
  prephenate + H(+) = 3-phenylpyruvate + CO2 + H2O [RHEA:21648]
